A KEGG organism pathway
Organism: Chlorocebus sabaeus (green monkey) (Eukaryotes > Animals > Mammals > Primates)
The steps and any description are KEGG's general ones. This genome's genes are matched to them by orthology.

## Interactions and regulation (reference wiring, genes placed by orthology)
* Key: -> activation, -| inhibition, => induced expression, =| repressed expression, --- binding, -+- dissociation, ..> indirect effect, -/- lost interaction, ... state change.
* GREM2/GREM1 -| BMP2 group (BMP2, BMP4, BMP5, BMP6, BMP7, BMP8B, GDF5, GDF6, GDF7, AMH, 103225049 [BMP8])
* NBL1 -| BMP2 group
* CHRD -| BMP2 group
* NOG -| BMP2 group
* THBS1 -| LTBP1
* LTBP1 -| TGFB1/TGFB2/TGFB3
* DCN -| TGFB1/TGFB2/TGFB3
* FMOD -| TGFB1/TGFB2/TGFB3
* FST -| INHBA/INHBB/INHBC
* INHBA/INHBB/INHBC -| TGFB1/TGFB2/TGFB3
* LEFTY2/LEFTY1 -| TGFB1/TGFB2/TGFB3

## Genes
* CHRD (103221126): chordin [K04657]
* NOG (103242882): noggin [K04658]
* NBL1 (103225473): neuroblastoma 1, DAN family BMP antagonist [K19558]
* GREM2 (103230835): gremlin 2, DAN family BMP antagonist [K23318]
* GREM1 (103245923): gremlin 1, DAN family BMP antagonist [K23318]
* THBS1 (103245860): thrombospondin 1 [K16857]
* DCN (103238850): decorin [K04660]
* FMOD (103230280): fibromodulin [K08121]
* LEFTY2 (103229999): left-right determination factor 2 [K04668]
* LEFTY1 (103230001): left-right determination factor 1 [K04668]
* FST (103221328): follistatin [K04661]
* BMP2 (103246725): bone morphogenetic protein 2 [K21283]
* BMP4 (103229007): bone morphogenetic protein 4 [K04662]
* BMP6 (103222207): bone morphogenetic protein 6 [K16620]
* INHBB (103216911): inhibin beta [K22687]
* BMP5 (103243987): bone morphogenetic protein 5 [K04663]
* BMP7 (103243784): bone morphogenetic protein 7 [K16621]
* 103225049: bone morphogenetic protein 8B-like [K16622]
* BMP8B (103225060): bone morphogenetic protein 8B [K16622]
* GDF5 (103216071): growth differentiation factor 5 [K04664]
* GDF6 (103237164): growth differentiation factor 6 [K20012]
* GDF7 (103220708): growth differentiation factor 7 [K20013]
* AMH (103233641): anti-Mullerian hormone [K04665]
* THSD4 (103245384): thrombospondin type 1 domain containing 4 [K23377]
* FBN1 (103245664): fibrillin 1 [K06825]
* LTBP1 (103220522): latent transforming growth factor beta binding protein 1 [K19559]
* TGFB1 (103234729): transforming growth factor beta 1 [K13375]
* TGFB2 (103230082): transforming growth factor beta 2 [K13376]
* TGFB3 (103229367): transforming growth factor beta 3 [K13377]
* INHBA (103226169): inhibin beta [K04667]
* INHBC (103238562): inhibin beta [K22688]

The pathway described above: TGF-beta signaling pathway - Chlorocebus sabaeus (green monkey)
KEGG pathway csab04350
Class: Environmental Information Processing > Signal transduction
